# Corynebacterium pseudotuberculosis SigH

Carbohydrate-active enzymes of this genome, by CAZy family (locus or protein name [GenBank protein]).
Taxonomy ID: 1719
Lineage: cellular organisms; Bacteria; Bacillati; Actinomycetota; Actinomycetes; Mycobacteriales; Corynebacteriaceae; Corynebacterium
Glycoside Hydrolases (GH) in 18 proteins; GlycosylTransferases (GT) in 27 proteins; Carbohydrate Esterases (CE) in 5 proteins; Carbohydrate-Binding Modules (CBM) in 3 proteins

GH3 (1): CPSIGH_03400 [QGY52906.1]
GH13 (2): CPSIGH_00240 [QGY52346.1]; CPSIGH_08865 [QGY53882.1]
GH15 (1): CPSIGH_10275 [QGY54142.1]
GH18 (1): CPSIGH_03610 [QGY52943.1]
GH25 (1): CPSIGH_00335 [QGY52363.1]
GH32 (1): CPSIGH_09230 [QGY53953.1]
GH33 (1): CPSIGH_01970 [QGY52657.1]
GH76 (1): CPSIGH_03770 [QGY52969.1]
GH77 (1): CPSIGH_05450 (MalQ) [QGY53265.1]
GH183 (1): CPSIGH_00995 [QGY52479.1]
GHnc (4): CPSIGH_09600 [QGY54022.1]; CPSIGH_09755 [QGY54052.1]; CPSIGH_10180 [QGY54128.1]; CPSIGH_10085 [QGY54111.1]
GT2 (4): CPSIGH_02530 [QGY52758.1]; CPSIGH_08060 [QGY53735.1]; CPSIGH_00555 [QGY52405.1]; CPSIGH_03265 [QGY52883.1]
GT4 (6): CPSIGH_01320 (MshA) [QGY52536.1]; CPSIGH_06045 [QGY53367.1]; CPSIGH_01535 [QGY52579.1]; CPSIGH_03370 [QGY52902.1]; CPSIGH_07230 [QGY53579.1]; CPSIGH_09220 (GlgA) [QGY53951.1]
GT20 (1): CPSIGH_04310 [QGY53071.1]
GT28 (1): CPSIGH_06165 (MurG) [QGY53389.1]
GT35 (1): CPSIGH_06395 (GlgP) [QGY53433.1]
GT39 (1): CPSIGH_09790 [QGY54059.1]
GT51 (2): CPSIGH_01035 [QGY52485.1]; CPSIGH_10315 [QGY54150.1]
GT53 (1): CPSIGH_00510 [QGY52396.1]
GT81 (1): CPSIGH_09250 [QGY53957.1]
GT85 (1): CPSIGH_00515 [QGY52397.1]
GT87 (3): CPSIGH_03075 [QGY54246.1]; CPSIGH_03985 [QGY53008.1]; CPSIGH_03290 [QGY52888.1]
GT89 (1): CPSIGH_03280 [QGY52886.1]
GT119 (2): CPSIGH_06160 [QGY53388.1]; CPSIGH_00180 [QGY52336.1]
GTnc (2): CPSIGH_00870 [QGY52456.1]; CPSIGH_07155 [QGY53571.1]
CE1 (2): CPSIGH_03295 [QGY52889.1]; CPSIGH_03285 [QGY52887.1]
CE9 (1): CPSIGH_10425 [QGY54172.1]
CE14 (2): CPSIGH_09545 (McA) [QGY54012.1]; CPSIGH_09315 (MshB) [QGY53970.1]
CBM48+GH13 (3): CPSIGH_06295 (GlgX) [QGY53413.1]; CPSIGH_09645 (PulA) [QGY54031.1]; CPSIGH_08870 (GlgB) [QGY53883.1]